3-dehydroquinate biosynthesis I

Organism: Boechera stricta
Source: BstrictaCyc enzyme list, placed on PMN pathways by enzyme name (computationally predicted pathway/genome database)

Identifier: PWY-6164
Pathway class: 3-Dehydroquinate Biosynthesis
Part of: chorismate biosynthesis I
Linked pathways: D-erythrose 4-phosphate -> pentose phosphate pathway (non-oxidative branch); 3-dehydroquinate -> chorismate biosynthesis from 3-dehydroquinate; phosphoenolpyruvate -> Glycolysis
Evidence in the reference record: experimental

Summary (from the reference record of this pathway):
Chorismate is an intermediate in the synthesis of three amino acids: L-phenylalanine, L-tyrosine and L-tryptophan. In addition it is a precursor of folic acid, ubiquinone, menaquinone, and enterochelin [PMID 4200844]. Chorismate is synthesized from 3-dehydroquinate, which can be synthesized in different pathways in different organisms. In this pathway, which describes 3-dehydroquinate biosynthesis in bacteria, it is synthesized from the common central metabolism intermediate D-erythrose 4-phosphate in two steps. The pathway describes the first part of the shikimate pathway (see chorismate biosynthesis I), and is found in prokaryotes (mostly bacteria) and several eukaryotes, including ascomycete fungi, apicomplexans, plants and algae [PMID 16963634]. In Escherichia coli, the first reaction in the pathway is catalyzed by three separate enzymes, each of which is subject to feedback inhibition by one of the three amino acids that are synthesized from chorismate - L-phenylalanine, L-tyrosine and L-tryptophan. The enzyme subject to regulation by tryptophan (encoded by aroH) cannot be inhibited more than 60 percent, ensuring that sufficient enzymatic activity is present to permit synthesis of the other four metabolites synthesized from chorismate even in the presence of all three amino acids.

Reaction steps:
1. phosphoenolpyruvate + D-erythrose 4-phosphate + H2O => 3-deoxy-D-arabino-heptulosonate 7-phosphate + phosphate (EC 2.5.1.54; DAHPSYN-RXN)
   enzyme: 3-deoxy-7-phosphoheptulonate synthase, encoded by Bostr.7867s1199, Bostr.12659s0094, Bostr.25542s0190
2. 3-deoxy-D-arabino-heptulosonate 7-phosphate => 3-dehydroquinate + phosphate (EC 4.2.3.4; 3-DEHYDROQUINATE-SYNTHASE-RXN)
   enzyme: 3-dehydroquinate synthase, encoded by Bostr.0568s0023

Genes (4): Bostr.7867s1199, Bostr.12659s0094, Bostr.25542s0190, Bostr.0568s0023
